A KEGG organism pathway
Organism: Aerococcus mictus (Prokaryotes > Bacteria > Bacilli > Aerococcus)
Genes are placed on KEGG's reference pathway by orthology. The organism may not use every step.
Only part of this genome's gene assignments is listed here.

Genes:
* rplA (DBT49_0008330): large subunit ribosomal protein L1 [K02863]
* rplJ (DBT49_0008325): large subunit ribosomal protein L10 [K02864]
* rplK (DBT49_0008335): large subunit ribosomal protein L11 [K02867]
* rplN (DBT49_0007720): large subunit ribosomal protein L14 [K02874]
* rplO (DBT49_0007675): large subunit ribosomal protein L15 [K02876]
* rplP (DBT49_0007735): large subunit ribosomal protein L16 [K02878]
* rplQ (DBT49_0007635): large subunit ribosomal protein L17 [K02879]
* rplR (DBT49_0007690): large subunit ribosomal protein L18 [K02881]
* rplT (DBT49_0003150): large subunit ribosomal protein L20 [K02887]
* rplU (DBT49_0004660): large subunit ribosomal protein L21 [K02888]
* rplV (DBT49_0007745): large subunit ribosomal protein L22 [K02890]
* rplW (DBT49_0007760): large subunit ribosomal protein L23 [K02892]
* rplX (DBT49_0007715): large subunit ribosomal protein L24 [K02895]
* DBT49_0002525: 50S ribosomal protein L25 [K02897]
* rpmA (DBT49_0004670): large subunit ribosomal protein L27 [K02899]
* rpmB (DBT49_0002755): large subunit ribosomal protein L28 [K02902]
* rpmC (DBT49_0007730): large subunit ribosomal protein L29 [K02904]
* rplC (DBT49_0007770): large subunit ribosomal protein L3 [K02906]
* rpmD (DBT49_0007680): large subunit ribosomal protein L30 [K02907]
* rpmF (DBT49_0003385): large subunit ribosomal protein L32 [K02911]
* rpmG (DBT49_0003015): large subunit ribosomal protein L33 [K02913]
* rpmG (DBT49_0008355): large subunit ribosomal protein L33 [K02913]
* rpmH (DBT49_0009690): large subunit ribosomal protein L34 [K02914]
* rpmI (DBT49_0003145): large subunit ribosomal protein L35 [K02916]
* rpmJ (DBT49_0007655): large subunit ribosomal protein L36 [K02919]
* rplD (DBT49_0007765): large subunit ribosomal protein L4 [K02926]
* rplE (DBT49_0007710): large subunit ribosomal protein L5 [K02931]
* rplL (DBT49_0008320): large subunit ribosomal protein L7/L12 [K02935]
* rplI (DBT49_0000160): large subunit ribosomal protein L9 [K02939]
* rpsA (DBT49_0004010): small subunit ribosomal protein S1 [K02945]
* rpsK (DBT49_0007645): small subunit ribosomal protein S11 [K02948]
* rpsL (DBT49_0007805): small subunit ribosomal protein S12 [K02950]
* rpsM (DBT49_0007650): small subunit ribosomal protein S13 [K02952]
* rpsO (DBT49_0002670): small subunit ribosomal protein S15 [K02956]
* rpsP (DBT49_0002835): small subunit ribosomal protein S16 [K02959]
* rpsQ (DBT49_0007725): small subunit ribosomal protein S17 [K02961]
* rpsR (DBT49_0000125): small subunit ribosomal protein S18 [K02963]
* rpsS (DBT49_0007750): small subunit ribosomal protein S19 [K02965]
* rpsB (DBT49_0004880): small subunit ribosomal protein S2 [K02967]
* rpsT (DBT49_0002655): small subunit ribosomal protein S20 [K02968]
* rpsU (DBT49_0005450): small subunit ribosomal protein S21 [K02970]
* rpsC (DBT49_0007740): small subunit ribosomal protein S3 [K02982]
* rpsD (DBT49_0003500): small subunit ribosomal protein S4 [K02986]
* rpsE (DBT49_0007685): small subunit ribosomal protein S5 [K02988]
* rpsF (DBT49_0000115): small subunit ribosomal protein S6 [K02990]
* rpsG (DBT49_0007800): small subunit ribosomal protein S7 [K02992]
* rpsH (DBT49_0007700): small subunit ribosomal protein S8 [K02994]
* rpsI (DBT49_0007585): small subunit ribosomal protein S9 [K02996]

The pathway described above: Ribosome - Aerococcus mictus
KEGG pathway amit03010
Class: Genetic Information Processing > Translation
